A KEGG organism pathway
Organism: Xanthomonas vesicatoria (Prokaryotes > Bacteria > other Gammaproteobacteria > Xanthomonas)
Derived from the reference map by orthology, which does not show that the pathway is active here.

Interactions and regulation (reference wiring, genes placed by orthology):
  Orthophosphate is linked to BJD12_18160 [phoR] (relation type not given).
  BJD12_18160 [phoR] activates BJD12_18165 [phoB] by phosphorylation.
  BJD12_18165 [phoB] induces expression of BJD12_04720 [ALP].
  Magnesium cation is linked to BJD12_10835 [phoQ] (relation type not given).
  BJD12_10835 [phoQ] activates BJD12_10840 [phoP] by phosphorylation.
  BJD12_10840 [phoP] induces expression of BJD12_12490 [phoN].
  Polymyxin B is linked to BJD12_10835 [phoQ] (relation type not given).
  BJD12_05190 [creC] activates BJD12_05195 [creB] by phosphorylation.
  Potassium cation activates BJD12_16780 [kdpD].
  BJD12_16780 [kdpD] activates BJD12_16785 [kdpE] by phosphorylation.
  BJD12_16785 [kdpE] induces expression of BJD12_16765 [kdpA], BJD12_16770 [kdpB] and BJD12_16775 [kdpC].
  BJD12_10690 [desK] activates BJD12_10680 [desR] by phosphorylation.
  BJD12_08410 [tctE] activates BJD12_08415 [tctD] by phosphorylation.
  BJD12_20565 [glnD] activates BJD12_10505 [glnB]/BJD12_13595 [glnB].
  BJD12_10505 [glnB]/BJD12_13595 [glnB] activates BJD12_13605 [glnL].
  BJD12_13605 [glnL] activates BJD12_13610 [glnG] by phosphorylation.
  BJD12_13610 [glnG] induces expression of BJD12_03345 [glnA]/BJD12_03355 [glnA]/BJD12_13590 [glnA].
  Nitrogen is linked to BJD12_13605 [glnL] (relation type not given).
  BJD12_06940 [pilS] activates the complex of BJD12_06945 [pilR] + BJD12_01260 [rpoN]/BJD12_05755 [rpoN] by phosphorylation.
  The complex of BJD12_06945 [pilR] + BJD12_01260 [rpoN]/BJD12_05755 [rpoN] induces expression of BJD12_06955 [pilA]/BJD12_06960 [pilA]/BJD12_09890 [pilA].
  The complex of BJD12_06325 [pilJ] + BJD12_06320 [chpA] + BJD12_06330 [pilI] activates BJD12_06340 [pilG] and BJD12_06335 [pilH]/BJD12_19025 [pilH] by phosphorylation.
  The complex of BJD12_00950 [cheA]/BJD12_01055 [cheA]/BJD12_05230 [cheA] + BJD12_00435 [mcp] group (BJD12_00435 [mcp], BJD12_00870 [mcp], BJD12_00895 [mcp], BJD12_00900 [mcp], BJD12_00905 [mcp], BJD12_00910 [mcp], BJD12_00915 [mcp], BJD12_00920 [mcp], BJD12_00930 [mcp], BJD12_00935 [mcp], BJD12_00945 [mcp], BJD12_01410 [mcp], BJD12_02455 [mcp], BJD12_03185 [mcp], BJD12_05240 [mcp], BJD12_06480 [mcp], BJD12_06885 [mcp], BJD12_08240 [mcp], BJD12_14085 [mcp], BJD12_15865 [mcp], BJD12_19885 [mcp], BJD12_21780 [mcp], BJD12_22175 [mcp]) + BJD12_00880 [cheW] group (BJD12_00880 [cheW], BJD12_00965 [cheW], BJD12_03180 [cheW], BJD12_05245 [cheW]) activates BJD12_00955 [cheY]/BJD12_01065 [cheY], BJD12_00855 [cheB] group (BJD12_00855 [cheB], BJD12_05260 [cheB], BJD12_19705 [cheB], BJD12_09540 [cheBR]) and BJD12_01360 [cheV] by phosphorylation.
  BJD12_00855 [cheB] group inhibits BJD12_00435 [mcp] group by demethylation.
  BJD12_00865 [cheR] group (BJD12_00865 [cheR], BJD12_05255 [cheR], BJD12_19710 [cheR], BJD12_09540 [cheBR]) activates BJD12_00435 [mcp] group by methylation.
  BJD12_06320 [chpA] activates BJD12_06315 [chpB] by phosphorylation.
  BJD12_06315 [chpB] inhibits BJD12_06325 [pilJ] by demethylation.
  BJD12_04200 [algZ]/BJD12_15930 [algZ] activates BJD12_15935 [algR] by phosphorylation.
  cis-11-Methyl-2-dodecenoic acid/12-Methyltetradecanoic acid is linked to BJD12_00805 [rpfC] (relation type not given).
  BJD12_00805 [rpfC] activates BJD12_00795 [rpfG] by phosphorylation.
  BJD12_00805 [rpfC] dissociates from BJD12_00810 [rpfF].
  BJD12_00795 [rpfG] acts indirectly on BJD12_01260 [rpoN]/BJD12_05755 [rpoN].
  BJD12_00065 [regB] activates BJD12_00060 [regA] by phosphorylation.
  BJD12_00060 [regA] induces expression of BJD12_21860 [CYC], BJD12_03230 [UQCRFS1], BJD12_03225 [CYTB], BJD12_03220 [CYC1], BJD12_02735 [cydA]/BJD12_05810 [cydA]/BJD12_09565 [cydA], BJD12_02740 [cydB]/BJD12_05805 [cydB]/BJD12_09570 [cydB] and BJD12_02745 [cydX].
  BJD12_01370 [flgM] inhibits fliA.

Genes:
  BJD12_18160: phosphate regulon sensor histidine kinase PhoR [K07636; EC 2.7.13.3]
  BJD12_18165: phosphate regulon transcriptional regulatory protein PhoB [K07657]
  BJD12_04720: alkaline phosphatase [K01077; EC 3.1.3.1]
  BJD12_11545: alkaline phosphatase [K01113; EC 3.1.3.1]
  BJD12_21225: phosphate ABC transporter substrate-binding protein PstS [K02040]
  BJD12_10835: two-component sensor histidine kinase [K07637; EC 2.7.13.3]
  BJD12_10840: DNA-binding response regulator [K07660]
  BJD12_12490: phosphatase [K09474; EC 3.1.3.2]
  BJD12_19975: peptidase S1 [K04771; EC 3.4.21.107]
  BJD12_05190: two-component system sensor histidine kinase CreC [K07641; EC 2.7.13.3]
  BJD12_05195: two-component system response regulator CreB [K07663]
  BJD12_10075: efflux transporter periplasmic adaptor subunit [K07799]
  BJD12_10085: acriflavin resistance protein [K07789]
  BJD12_23175: transporter [K07796]
  BJD12_23170: efflux transporter periplasmic adaptor subunit [K07798]
  BJD12_23165: cation transporter [K07787]
  BJD12_01290: flagellin [K02406]
  fliA (BJD12_01070): RNA polymerase sigma factor FliA [K02405]
  motC (BJD12_00980): flagellar motor protein [K02556]
  BJD12_09350: flagellar motor stator protein MotA [K02556]
  BJD12_16780: histidine kinase [K07646; EC 2.7.13.3]
  BJD12_16785: DNA-binding response regulator [K07667]
  BJD12_16765: potassium-transporting ATPase subunit KdpA [K01546]
  BJD12_16770: potassium-transporting ATPase subunit B [K01547; EC 7.2.2.6]
  BJD12_16775: potassium-transporting ATPase subunit C [K01548]
  BJD12_08410: histidine kinase [K07649; EC 2.7.13.3]
  BJD12_08415: DNA-binding response regulator [K07774]
  BJD12_10250: heme A synthase [K02259; EC 1.17.99.9]
  BJD12_12530: chromosomal replication initiation protein DnaA [K02313]
  BJD12_20265: hypothetical protein [K14205; EC 2.3.2.3]
  BJD12_10140: D-alanyl-D-alanine dipeptidase [K08641; EC 3.4.13.22]
  BJD12_19460: peptidase [K07260; EC 3.4.17.14]
  BJD12_04200: sensor protein lytS [K08082; EC 2.7.13.3]
  BJD12_15930: histidine kinase [K08082; EC 2.7.13.3]
  BJD12_15935: DNA-binding response regulator [K08083]
  BJD12_10985: ABC transporter ATP-binding protein [K09697; EC 7.2.2.4]
  BJD12_10980: sodium ABC transporter permease [K09696]
  sirA (BJD12_02060): two-component system response regulator UvrY [K07689]
  BJD12_22165: carbon storage regulator [K03563]
  BJD12_06130: serine hydrolase [K01467; EC 3.5.2.6]
  BJD12_10690: two-component sensor histidine kinase [K07778; EC 2.7.13.3]
  BJD12_10680: DNA-binding response regulator [K07693]
  BJD12_20540: spore coat protein U [K27078]
  BJD12_20555: adhesin [K27078]
  BJD12_20530: pilus assembly protein [K07346]
  BJD12_20550: pilus assembly protein [K07346]
  BJD12_20545: fimbriae usher protein [K07347]
  BJD12_20565: [protein-PII] uridylyltransferase [K00990; EC 2.7.7.59]
  BJD12_10505: transcriptional regulator [K04751]
  BJD12_13595: transcriptional regulator [K04751]
  BJD12_13605: PAS domain-containing sensor histidine kinase [K07708; EC 2.7.13.3]
  BJD12_13610: nitrogen regulation protein NR(I) [K07712]
  BJD12_03345: glutamine synthetase [K01915; EC 6.3.1.2]
  BJD12_03355: glutamine synthetase [K01915; EC 6.3.1.2]
  BJD12_13590: type I glutamate--ammonia ligase [K01915; EC 6.3.1.2]
  BJD12_13635: acetyl-CoA acetyltransferase [K00626; EC 2.3.1.9]
  BJD12_20125: acetyl-CoA acetyltransferase [K00626; EC 2.3.1.9]
  BJD12_08360: C4-dicarboxylate transporter DctA [K11103]
  BJD12_06940: PAS domain-containing sensor histidine kinase [K02668; EC 2.7.13.3]
  BJD12_06945: sigma-54-dependent Fis family transcriptional regulator [K02667]
  BJD12_01260: RNA polymerase sigma-54 factor [K03092]
  BJD12_05755: RNA polymerase factor sigma-54 [K03092]
  BJD12_06955: prepilin-type N-terminal cleavage/methylation domain-containing protein [K02650]
  BJD12_06960: prepilin-type N-terminal cleavage/methylation domain-containing protein [K02650]
  BJD12_09890: pilus assembly protein PilA [K02650]
  BJD12_00865: chemotaxis protein CheR [K00575; EC 2.1.1.80]
  BJD12_05255: SAM-dependent methyltransferase [K00575; EC 2.1.1.80]
  BJD12_19710: chemotaxis protein CheR [K00575; EC 2.1.1.80]
  BJD12_09540: methyltransferase [K13924; EC 2.1.1.80, 3.1.1.61]
  BJD12_00435: methyl-accepting chemotaxis protein [K03406]
  BJD12_00870: methyl-accepting chemotaxis protein [K03406]
  BJD12_00895: methyl-accepting chemotaxis protein [K03406]
  BJD12_00900: methyl-accepting chemotaxis protein [K03406]
  BJD12_00905: methyl-accepting chemotaxis protein [K03406]
  BJD12_00910: methyl-accepting chemotaxis protein [K03406]
  BJD12_00915: methyl-accepting chemotaxis protein [K03406]
  BJD12_00920: methyl-accepting chemotaxis protein [K03406]
  BJD12_00930: chemotaxis protein [K03406]
  BJD12_00935: chemotaxis protein [K03406]
  BJD12_00945: methyl-accepting chemotaxis protein [K03406]
  BJD12_01410: chemotaxis protein [K03406]
  BJD12_02455: HAMP domain-containing protein [K03406]
  BJD12_03185: methyl-accepting chemotaxis protein [K03406]
  BJD12_05240: methyl-accepting chemotaxis protein [K03406]
  BJD12_06480: methyl-accepting chemotaxis protein [K03406]
  BJD12_06885: chemotaxis protein [K03406]
  BJD12_08240: chemotaxis protein [K03406]
  BJD12_14085: methyl-accepting chemotaxis protein [K03406]
  BJD12_15865: chemotaxis protein [K03406]
  BJD12_19885: methyl-accepting chemotaxis protein [K03406]
  BJD12_21780: methyl-accepting chemotaxis protein [K03406]
  BJD12_22175: chemotaxis protein [K03406]
  BJD12_00880: chemotaxis protein CheW [K03408]
  BJD12_00965: chemotaxis protein [K03408]
  BJD12_03180: hypothetical protein [K03408]
  BJD12_05245: hypothetical protein [K03408]
  BJD12_00950: chemotaxis protein CheA [K03407; EC 2.7.13.3]
  BJD12_01055: chemotaxis protein CheA [K03407; EC 2.7.13.3]
  BJD12_05230: chemotaxis protein CheA [K03407; EC 2.7.13.3]
  BJD12_00955: response regulator [K03413]
  BJD12_01065: response regulator [K03413]
  BJD12_00855: chemotaxis response regulator protein-glutamate methylesterase [K03412; EC 3.1.1.61, 3.5.1.44]
  BJD12_05260: chemotaxis response regulator protein-glutamate methylesterase [K03412; EC 3.1.1.61, 3.5.1.44]
  BJD12_19705: chemotaxis protein CheB [K03412; EC 3.1.1.61, 3.5.1.44]
  BJD12_01360: chemotaxis protein CheW [K03415]
  BJD12_06325: chemotaxis protein [K02660]
  BJD12_06330: chemotaxis protein CheW [K02659]
  BJD12_06320: hybrid sensor histidine kinase/response regulator [K06596]
  BJD12_06340: pilus assembly protein PilG [K02657]
  BJD12_06335: two-component system response regulator [K02658]
  BJD12_19025: two-component system response regulator [K02658]
  BJD12_06315: chemotaxis protein [K06597]
  BJD12_06310: chemotaxis protein CheW [K06598]
  BJD12_21790: two-component system response regulator [K13589]
  BJD12_13380: C4-dicarboxylate ABC transporter [K11688]
  BJD12_13385: C4-dicarboxylate ABC transporter [K11689]
  BJD12_13390: hypothetical protein [K11690]
  BJD12_01250: Fis family transcriptional regulator [K10941]
  BJD12_00805: hybrid sensor histidine kinase/response regulator [K10715; EC 2.7.13.3]
  BJD12_00795: two-component system response regulator [K13815]
  BJD12_15065: transcriptional regulator Crp [K10914]
  BJD12_00810: enoyl-CoA hydratase [K13816]
  BJD12_00065: sensor histidine kinase [K15011; EC 2.7.13.3]
  BJD12_00060: two-component system response regulator [K15012]
  BJD12_03230: ubiquinol-cytochrome c reductase iron-sulfur subunit [K00411; EC 7.1.1.8]
  BJD12_03225: cytochrome b [K00412]
  BJD12_03220: cytochrome c1 [K00413]
  BJD12_21860: cytochrome C [K08738]
  BJD12_02735: cytochrome d terminal oxidase subunit 1 [K00425; EC 7.1.1.7]
  BJD12_05810: cytochrome ubiquinol oxidase subunit I [K00425; EC 7.1.1.7]
  BJD12_09565: cytochrome ubiquinol oxidase subunit I [K00425; EC 7.1.1.7]
  BJD12_02740: cytochrome d ubiquinol oxidase subunit II [K00426; EC 7.1.1.7]
  BJD12_05805: cytochrome d ubiquinol oxidase subunit II [K00426; EC 7.1.1.7]
  BJD12_09570: cytochrome d ubiquinol oxidase subunit II [K00426; EC 7.1.1.7]
  BJD12_02745: cyd operon protein YbgT [K00424; EC 7.1.1.7]
  BJD12_08320: hypothetical protein [K12340]
  BJD12_03955: polysaccharide biosynthesis protein GumB [K01991]
  BJD12_02125: phosphotyrosine protein phosphatase [K25307; EC 3.1.3.48]
  BJD12_13230: pectin esterase [K01051; EC 3.1.1.11]
  BJD12_03630: cellulase [K01179; EC 3.2.1.4]
  BJD12_12680: cellulase [K01179; EC 3.2.1.4]
  BJD12_12685: cellulase [K01179; EC 3.2.1.4]
  BJD12_12690: cellulase [K01179; EC 3.2.1.4]
  BJD12_15870: endoglucanase [K01179; EC 3.2.1.4]
  BJD12_07240: 1,4-beta-cellobiosidase [K19668; EC 3.2.1.91]
  BJD12_01370: flagellar biosynthesis anti-sigma factor FlgM [K02398]

The pathway described above: Two-component system - Xanthomonas vesicatoria
KEGG pathway xve02020
Class: Environmental Information Processing > Signal transduction
